Methionine Metabolism in Robiginitalea myxolifaciens DSM 21019
Subsystem of EMBL GEMs Robiginitalea myxolifaciens DSM 21019, a genome-scale metabolic model of Robiginitalea myxolifaciens DSM 21019. It holds 20 reactions and 12 genes.
The model file names no subsystems; reactions are grouped by the subsystem or pathway that their identifiers have in BiGG, VMH, KEGG or MetaCyc, so a group may be only a fragment of its pathway.

1. Homoserine O trans acetylase (HSERTA), EC 2.3.1.31
   Acetyl-CoA + L-Homoserine <-> CoA + O Acetyl L homoserine  (cytosol)

2. O acetylhomoserine  thiol  lyase (AHSERL2), EC 2.5.1.49
   Hydrogen sulfide + O Acetyl L homoserine -> Acetate + H+ + L-Homocysteine  (cytosol)
   Genes: WP_092981613.1

3. Adenosylhomocysteinase (AHCi), EC 3.3.1.1
   S-Adenosyl-L-homocysteine + H2O <-> Adenosine + L-Homocysteine  (cytosol)
   Genes: WP_092981714.1

4. Cystathionine beta synthase (CYSTS), EC 4.2.1.22
   L-Homocysteine + L-Serine -> L-Cystathionine + H2O  (cytosol)
   Genes: WP_092982238.1 or WP_092983114.1

5. Cystathionine g lyase (CYSTGL), EC 4.4.1.1
   L-Cystathionine + H2O -> 2-Oxobutanoate + L-Cysteine + Ammonium  (cytosol)
   Genes: WP_092981613.1

6. Metb1 (METB1), EC 2.5.1.48
   L-Cysteine + O Acetyl L homoserine -> Acetate + L-Cystathionine + H+  (cytosol)
   Genes: WP_092981613.1

7. Cystathionine b-lyase (CYSTL), EC 4.4.1.8
   L-Cystathionine + H2O -> L-Homocysteine + Ammonium + Pyruvate  (cytosol)

8. Methionine synthase (METS), EC 2.1.1.13
   5-Methyltetrahydrofolate + L-Homocysteine -> H+ + L-Methionine + 5,6,7,8-Tetrahydrofolate  (cytosol)
   Genes: WP_092980438.1

9. Methionine adenosyltransferase (METAT), EC 2.5.1.6
   ATP + H2O + L-Methionine -> S-Adenosyl-L-methionine + Phosphate + Diphosphate  (cytosol)
   Genes: WP_092980456.1

10. Cytosine 5 methyltransferase (CYTOM), EC 2.1.1.37
   S-Adenosyl-L-methionine + Cytosine <-> S-Adenosyl-L-homocysteine + H+ + 5-Methylcytosine  (cytosol)

11. Methionine g lyase (METGL), EC 4.4.1.11
   H2O + L-Methionine -> 2-Oxobutanoate + Ammonium + Methanethiol  (cytosol)
   Genes: WP_092980451.1

12. Methionine oxidation (spontaneous) (METOX1s)
   Hydrogen peroxide + L-Methionine -> H2O + L-Methionine Sulfoxide  (cytosol)
   Genes: none (spontaneous)

13. L-methionine-S-oxide reductase (METSOXR1), EC 1.8.4.14
   L-Methionine Sulfoxide + Reduced thioredoxin -> H2O + L-Methionine + Oxidized thioredoxin  (cytosol)
   Genes: WP_092981886.1 or WP_092981887.1

14. Methionine oxidation 2 (spontaneous) (METOX2s)
   Hydrogen peroxide + L-Methionine -> H2O + L-methionine-R-sulfoxide  (cytosol)
   Genes: none (spontaneous)

15. L-methionine-R-sulfoxide reductase (METSOXR2), EC 1.8.4.14
   L-methionine-R-sulfoxide + Reduced thioredoxin -> H2O + L-Methionine + Oxidized thioredoxin  (cytosol)
   Genes: WP_092981887.1 or WP_092983508.1 or (WP_092980651.1 and WP_092981887.1) or (WP_092980772.1 and WP_092981887.1)

16. METS (METS_1), EC 2.1.1.13
   5-Methyltetrahydrofolate + L-Homocysteine -> L-Methionine + 5,6,7,8-Tetrahydrofolate  (cytosol)
   Genes: WP_092980438.1

17. O-succinylhomoserine lyase (L-cysteine) (SHSL1), EC 2.5.1.48
   L-Cysteine + O-Succinyl-L-homoserine -> L-Cystathionine + H+ + Succinate  (cytosol)
   Genes: WP_092981613.1 or (WP_092980451.1 and WP_092981613.1)

18. Homoserine O-succinyltransferase (HSST), EC 2.3.1.46
   L-Homoserine + Succinyl-CoA -> CoA + O-Succinyl-L-homoserine  (cytosol)

19. O-succinylhomoserine lyase (H2S) (SHSL2r), EC 2.5.1.48
   Hydrogen sulfide + O-Succinyl-L-homoserine -> H+ + L-Homocysteine + Succinate  (cytosol)
   Genes: WP_092981613.1

20. O succinylhomoserine lyase  elimination   reversible (SHSL4r), EC 4.2.99.9
   H2O + O-Succinyl-L-homoserine -> 2-Oxobutanoate + H+ + Ammonium + Succinate  (cytosol)
   Genes: WP_092981613.1 or (WP_092980451.1 and WP_092981613.1)

Genes: WP_092981714.1, WP_092981613.1, WP_092982238.1, WP_092983114.1, WP_092980456.1, WP_092980451.1, WP_092980438.1, WP_092981886.1, WP_092981887.1, WP_092983508.1, WP_092980651.1, WP_092980772.1